PpGpp biosynthesis in Staphylococcus shinii

Class: Purine metabolism. Proteins placed by automatic annotation (unreviewed entries).

Sub-pathway: ppGpp from GTP
Step 1 of 2: GTP diphosphokinase (EC 2.7.6.5). Genes: BU112_02770 (A0A418IHZ3)
  GTP + ATP = guanosine 3'-diphosphate 5'-triphosphate + AMP [RHEA:22088]

Not placed at a step:
Other members. Genes: BU112_05640 (A0A418IGC9), BU112_02225 (A0A418IIB1)
